# Two-component system - Ewingella americana
KEGG pathway eame02020
Organism: Ewingella americana (Prokaryotes > Bacteria > Enterobacteria > Ewingella)
Genes are placed on KEGG's reference pathway by orthology. The organism may not use every step.
Only part of this genome's gene assignments is listed here.
Class: Environmental Information Processing > Signal transduction

Interactions and regulation (reference wiring, genes placed by orthology):
  Orthophosphate is linked to phoR (relation type not given).
  phoR activates phoB by phosphorylation.
  phoB induces expression of phoA.
  Nitrate/Nitrite is linked to narX (relation type not given).
  narX activates narL by phosphorylation.
  narL represses expression of frdA, GXP68_19545 [frdB], frdC and frdD.
  narL induces expression of narH and narI.
  Magnesium cation is linked to phoQ (relation type not given).
  phoQ activates phoP by phosphorylation.
  phoP induces expression of GXP68_02070 [phoN].
  Polymyxin B is linked to phoQ (relation type not given).
  Potassium cation is linked to envZ (relation type not given).
  envZ activates ompR by phosphorylation.
  ompR induces expression of ompC.
  rstB activates rstA by phosphorylation.
  cpxA activates cpxR by phosphorylation.
  cpxR induces expression of degP and mzrA.
  mzrA activates envZ.
  D-Glucose is linked to the complex of rcsC + rcsF (relation type not given).
  The complex of rcsC + rcsF activates rcsD by phosphorylation.
  csrA induces expression of barA.
  barA activates uvrY by phosphorylation.
  baeS activates baeR by phosphorylation.
  baeR induces expression of acrD.
  baeR represses expression of GXP68_05505 [mdtB].
  pmrA induces expression of arnB.
  L-Noradrenaline/L-Adrenaline activates qseC.
  qseC activates GXP68_17230 [qseB] by phosphorylation.
  GXP68_17230 [qseB] induces expression of GXP68_11145 [fliC], motA, flhD and flhC.
  Potassium cation activates kdbD.
  kdbD activates kdpE by phosphorylation.
  kdpE induces expression of kdpA, kdpB and kdpC.
  Ubiquinone/Menaquinone/2-Demethylmenaquinone inhibits arcB.
  arcB activates arcA by phosphorylation.
  glnD activates glnB.
  glnB activates glnL.
  glnL activates glnG by phosphorylation.
  glnG induces expression of glnA.
  Nitrogen is linked to glnL (relation type not given).
  L-Noradrenaline/L-Adrenaline is linked to qseC (relation type not given).
  The complex of cheA + GXP68_11630 [tsr]/GXP68_21250 [mcp] + cheW activates cheY by phosphorylation.
  cheR activates GXP68_11630 [tsr]/GXP68_21250 [mcp] by methylation.
  Fumarate is linked to dcuS (relation type not given).
  dcuS activates dcuR by phosphorylation.
  Pyruvate activates GXP68_06215 [pyrS].

Genes:
  GXP68_13920: NAD-dependent malic enzyme [K00027; EC 1.1.1.38]
  frdA (GXP68_19540): fumarate reductase (quinol) flavoprotein subunit [K00244; EC 1.3.5.1]
  GXP68_19545: succinate dehydrogenase/fumarate reductase iron-sulfur subunit [K00245; EC 1.3.5.1]
  frdC (GXP68_19550): fumarate reductase subunit FrdC [K00246]
  frdD (GXP68_19555): fumarate reductase subunit FrdD [K00247]
  narH (GXP68_10105): nitrate reductase subunit beta [K00371; EC 1.7.5.1, 1.7.99.-]
  narI (GXP68_10115): respiratory nitrate reductase subunit gamma [K00374; EC 1.7.5.1, 1.7.99.-]
  cydX (GXP68_14880): cytochrome bd-I ubiquinol oxidase subunit X [K00424; EC 7.1.1.7]
  cydA (GXP68_14890): cytochrome ubiquinol oxidase subunit I [K00425; EC 7.1.1.7]
  cydB (GXP68_12605): cytochrome bd ubiquinol oxidase subunit II [K00426; EC 7.1.1.7]
  cydB (GXP68_14885): cytochrome bd ubiquinol oxidase subunit II [K00426; EC 7.1.1.7]
  cheR (GXP68_11625): chemotaxis protein methyltransferase CheR [K00575; EC 2.1.1.80]
  GXP68_20060: acetyl-CoA C-acetyltransferase [K00626; EC 2.3.1.9]
  glnD (GXP68_03570): [protein-PII] uridylyltransferase [K00990; EC 2.7.7.59]
  GXP68_14690: putative acyl-CoA thioester hydrolase [K01051; EC 3.1.1.11]
  phoA (GXP68_12545): alkaline phosphatase [K01077; EC 3.1.3.1]
  GXP68_10960: glycoside hydrolase family 6 protein [K01179; EC 3.2.1.4]
  glsB (GXP68_02720): glutaminase B [K01425; EC 3.5.1.2]
  kdpA (GXP68_15000): potassium-transporting ATPase potassium-binding subunit [K01546]
  kdpB (GXP68_15005): potassium-transporting ATPase ATP-binding subunit [K01547; EC 7.2.2.6]
  kdpC (GXP68_15010): potassium-transporting ATPase KdpC subunit [K01548]
  wecB (GXP68_20375): UDP-N-acetylglucosamine 2-epimerase (non-hydrolysing) [K01791; EC 5.1.3.14]
  glnA (GXP68_20990): glutamate--ammonia ligase [K01915; EC 6.3.1.2]
  pstS (GXP68_21205): phosphate transport system substrate-binding protein [K02040]
  dnaA (GXP68_00005): chromosomal replication initiator protein [K02313]
  flgM (GXP68_11490): negative regulator of flagellin synthesis FlgM [K02398]
  flhC (GXP68_11655): flagellar transcriptional activator FlhC [K02402]
  flhD (GXP68_11660): flagellar transcriptional activator FlhD [K02403]
  GXP68_11145: FliC/FljB family flagellin [K02406]
  wecC (GXP68_20370): UDP-N-acetyl-D-mannosaminuronic acid dehydrogenase [K02472; EC 1.1.1.336]
  motA (GXP68_11650): chemotaxis protein MotA [K02556]
  rpoN (GXP68_18595): RNA polymerase sigma-54 factor [K03092]
  GXP68_21250: methyl-accepting chemotaxis protein [K03406]
  cheA (GXP68_11640): two-component system, chemotaxis family, sensor kinase CheA [K03407; EC 2.7.13.3]
  cheW (GXP68_11635): purine-binding chemotaxis protein CheW [K03408]
  cheY (GXP68_11615): two-component system, chemotaxis family, chemotaxis protein CheY [K03413]
  csrA (GXP68_16715): carbon storage regulator [K03563]
  glnB (GXP68_15650): nitrogen regulatory protein P-II 1 [K04751]
  degP (GXP68_17115): serine protease Do [K04771; EC 3.4.21.107]
  GXP68_11630: HAMP domain-containing protein [K05874]
  rcsF (GXP68_03715): RcsF protein [K06080]
  msrP (GXP68_18770): methionine sulfoxide reductase catalytic subunit [K07147; EC 1.8.-.-]
  GXP68_03245: M15 family metallopeptidase [K07260; EC 3.4.17.14]
  GXP68_02365: molecular chaperone [K07346]
  GXP68_02360: fimbrial biogenesis outer membrane usher protein [K07347]
  GXP68_11540: fimbrial biogenesis outer membrane usher protein [K07347]
  GXP68_12555: fimbrial biogenesis outer membrane usher protein [K07347]
  GXP68_12955: fimbrial biogenesis outer membrane usher protein [K07347]
  GXP68_15830: fimbrial biogenesis outer membrane usher protein [K07347]
  GXP68_23445: fimbrial biogenesis outer membrane usher protein [K07347]
  phoR (GXP68_04385): two-component system, OmpR family, phosphate regulon sensor histidine kinase PhoR [K07636; EC 2.7.13.3]
  phoQ (GXP68_07780): two-component system, OmpR family, sensor histidine kinase PhoQ [K07637; EC 2.7.13.3]
  envZ (GXP68_01020): two-component system, OmpR family, osmolarity sensor histidine kinase EnvZ [K07638; EC 2.7.13.3]
  rstB (GXP68_10280): two-component system, OmpR family, sensor histidine kinase RstB [K07639; EC 2.7.13.3]
  cpxA (GXP68_20720): two-component system, OmpR family, sensor histidine kinase CpxA [K07640; EC 2.7.13.3]
  baeS (GXP68_05490): two-component system, OmpR family, sensor histidine kinase BaeS [K07642; EC 2.7.13.3]
  qseC (GXP68_17225): two-component system, OmpR family, sensor histidine kinase QseC [K07645; EC 2.7.13.3]
  kdbD (GXP68_15015): two-component system, OmpR family, sensor histidine kinase KdpD [K07646; EC 2.7.13.3]
  arcB (GXP68_18465): two-component system, OmpR family, aerobic respiration control sensor histidine kinase ArcB [K07648; EC 2.7.13.3]
  phoB (GXP68_04380): two-component system, OmpR family, phosphate regulon response regulator PhoB [K07657]
  ompR (GXP68_01015): two-component system, OmpR family, phosphate regulon response regulator OmpR [K07659]
  phoP (GXP68_07785): two-component system, OmpR family, response regulator PhoP [K07660]
  rstA (GXP68_10285): two-component system, OmpR family, response regulator RstA [K07661]
  cpxR (GXP68_20715): two-component system, OmpR family, response regulator CpxR [K07662]
  baeR (GXP68_05485): two-component system, OmpR family, response regulator BaeR [K07664]
  GXP68_14175: heavy metal response regulator transcription factor [K07665]
  GXP68_22520: heavy metal response regulator transcription factor [K07665]
  GXP68_17230: response regulator [K07666]
  kdpE (GXP68_15020): two-component system, OmpR family, KDP operon response regulator KdpE [K07667]
  narX (GXP68_10045): two-component system, NarL family, nitrate/nitrite sensor histidine kinase NarX [K07673; EC 2.7.13.3]
  rcsD (GXP68_06845): two-component system, NarL family, sensor histidine kinase RcsD [K07676; EC 2.7.13.3]
  rcsC (GXP68_06835): two-component system, NarL family, capsular synthesis sensor histidine kinase RcsC [K07677; EC 2.7.13.3]
  barA (GXP68_17080): two-component system, NarL family, sensor histidine kinase BarA [K07678; EC 2.7.13.3]
  narL (GXP68_10040): two-component system, NarL family, nitrate/nitrite response regulator NarL [K07684]
  uvrY (GXP68_07400): two-component system, NarL family, invasion response regulator UvrY [K07689]
  GXP68_15750: response regulator transcription factor [K07690]
  dcuS (GXP68_03170): two-component system, CitB family, sensor histidine kinase DcuS [K07701; EC 2.7.13.3]
  dcuR (GXP68_03165): two-component system, CitB family, response regulator DcuR [K07703]
  glnL (GXP68_20995): two-component system, NtrC family, nitrogen regulation sensor histidine kinase GlnL [K07708; EC 2.7.13.3]
  glnG (GXP68_21000): two-component system, NtrC family, nitrogen regulation response regulator GlnG [K07712]
  glrR (GXP68_15655): two-component system, NtrC family, response regulator GlrR [K07715]
  pmrA (GXP68_19240): two-component system, OmpR family, response regulator BasR [K07771]
  arcA (GXP68_17775): two-component system, OmpR family, aerobic respiration control protein ArcA [K07773]
  GXP68_05505: MdtB/MuxB family multidrug efflux RND transporter permease subunit [K07788]
  arnB (GXP68_08310): UDP-4-amino-4-deoxy-L-arabinose aminotransferase [K07806; EC 2.6.1.87]
  GXP68_02070: phosphatase PAP2 family protein [K09474; EC 3.1.3.2]
  ompC (GXP68_06885): outer membrane pore protein C [K09475]
  ompC (GXP68_13600): outer membrane pore protein F [K09476]
  GXP68_15175: amino acid ABC transporter substrate-binding protein [K10001]
  gltK (GXP68_15185): glutamate/aspartate transport system permease protein [K10002]
  crp (GXP68_01220): CRP/FNR family transcriptional regulator, cyclic AMP receptor protein [K10914]
  tolC (GXP68_02230): outer membrane channel protein TolC [K12340]
  GXP68_18920: crotonase/enoyl-CoA hydratase family protein [K13816]
  msrQ (GXP68_18775): methionine sulfoxide reductase heme-binding subunit [K17247]
  acrD (GXP68_05680): multidrug efflux pump [K18324]
  GXP68_02685: protein tyrosine phosphatase [K25307; EC 3.1.3.48]
  mzrA (GXP68_18335): modulator protein MzrA [K25864]
  GXP68_02355: spore coat protein U domain-containing protein [K27078]
  GXP68_02370: spore coat protein U domain-containing protein [K27078]
  GXP68_02375: spore coat protein U domain-containing protein [K27078]
  GXP68_02380: spore coat protein U domain-containing protein [K27078]
  GXP68_06215: sensor histidine kinase [K27884; EC 2.7.13.3]
